Pathway: O-Antigen nucleotide sugar biosynthesis - Mycolicibacterium gadium
KEGG pathway mgad00541
Organism: Mycolicibacterium gadium (Prokaryotes > Bacteria > Actinomycetota > Mycolicibacterium)
The steps and any description are KEGG's general ones. This genome's genes are matched to them by orthology.
Class: Metabolism > Glycan biosynthesis and metabolism

The O-antigen is a repetitive glycan polymer with a repeat unit of two to six sugar residues, and comprises the outermost and immunogenic domain of the lipopolysaccharide (map00540). Most of the sugar residues are derived from nucleotide sugars and the genes for their biosynthesis seem to be well conserved among Gram-negative bacterial species. They include UDP-sugars synthesized from Glc-1P via UDP-Glc or from GlcNAc-1P via UDP-GlcNAc, GDP-sugars synthesized from Fru-6P via GDP-Man, and dTDP-sugars and CDP-sugars synthesized from Glc-1P via dTDP-Glc and CDP-Glc, respectively. CMP-sugars are also synthesized from UDP-GlcNAc. The O-antigen nucleotide sugar biosynthesis genes often form gene clusters with glycosyltransferase genes and other processing genes such as for translocation and polymerization.

dTDP-L-Rha biosynthesis, Glc-1P => dTDP-L-Rha (module M00793, complete in this genome)
Step 1: D-Glucose 1-phosphate => dTDP-glucose. dTTP + D-Glucose 1-phosphate <=> Diphosphate + dTDP-glucose (R02328, EC 2.7.7.24). Catalysed by glucose-1-phosphate thymidylyltransferase: rmlA (MGAD_47270).
Step 2: dTDP-glucose => dTDP-4-oxo-6-deoxy-D-glucose. dTDP-glucose <=> dTDP-4-oxo-6-deoxy-D-glucose + H2O (R06513, EC 4.2.1.46). Catalysed by dTDP-glucose 4,6-dehydratase: rmlB (MGAD_27350).
Step 3: dTDP-4-oxo-6-deoxy-D-glucose <=> dTDP-4-dehydro-beta-L-rhamnose (R06514, EC 5.1.3.13). Catalysed by dTDP-4-dehydrorhamnose 3,5-epimerase: rmlC (MGAD_27360).
Step 4: dTDP-4-dehydro-beta-L-rhamnose => dTDP-L-rhamnose. dTDP-L-rhamnose + NADP+ <=> dTDP-4-dehydro-beta-L-rhamnose + NADPH + H+ (R02777, EC 1.1.1.133). Catalysed by dTDP-4-dehydrorhamnose reductase: rmlD (MGAD_25300).

Further reactions
- UDP-glucose => UDP-glucuronate. UDP-glucose + H2O + 2 NAD+ <=> UDP-glucuronate + 2 NADH + 2 H+ (R00286, EC 1.1.1.22). Catalysed by UDPglucose 6-dehydrogenase: MGAD_47220.
- D-Glucose 1-phosphate <=> CDP-glucose. CTP + D-Glucose 1-phosphate <=> Diphosphate + CDP-glucose (R00956, EC 2.7.7.33). Catalysed by glucose-1-phosphate cytidylyltransferase: MGAD_37170.
- D-Glucose 1-phosphate <=> UDP-glucose. UTP + D-Glucose 1-phosphate <=> Diphosphate + UDP-glucose (R00289, EC 2.7.7.9). Catalysed by UTP--glucose-1-phosphate uridylyltransferase: galU (MGAD_32570).
- N-Acetyl-alpha-D-glucosamine 1-phosphate => UDP-N-acetyl-alpha-D-glucosamine. UTP + N-Acetyl-alpha-D-glucosamine 1-phosphate <=> Diphosphate + UDP-N-acetyl-alpha-D-glucosamine (R00416, EC 2.7.7.23). Catalysed by bifunctional UDP-N-acetylglucosamine pyrophosphorylase / glucosamine-1-phosphate N-acetyltransferase: glmU (MGAD_31060).

Other genes on the map
- MGAD_35240: NAD-dependent epimerase [K01784; EC 5.1.3.2]
- MGAD_38420: UDP-glucose 4-epimerase GalE [K01784; EC 5.1.3.2]
- MGAD_49280: hypothetical protein [K01784; EC 5.1.3.2]
- MGAD_27820: UDP-glucose 4-epimerase [K01784; EC 5.1.3.2]
- glf (MGAD_40680): UDP-galactopyranose mutase [K01854; EC 5.4.99.9]
- MGAD_54570: dehydratase [K08679; EC 5.1.3.6]
- MGAD_56830: dehydratase [K08679; EC 5.1.3.6]
- manA (MGAD_25190): mannose-6-phosphate isomerase, class I [K01809; EC 5.3.1.8]
- manB (MGAD_25210): phosphomannomutase/phosphoglucomutase [K01840; EC 5.4.2.8]
- MGAD_25850: phosphomannomutase [K01840; EC 5.4.2.8]

Compounds on the reference map, across all species
UDP-glucose; UDP-N-acetyl-alpha-D-glucosamine; UDP-alpha-D-galactose; D-Fructose 6-phosphate; GDP-mannose; D-Glucose 1-phosphate; CMP-N-acetylneuraminate; UDP-glucuronate; UDP-N-acetyl-D-galactosamine; N-Acetylneuraminate; D-Mannose 6-phosphate; GDP-L-fucose; CDP-glucose; UDP-D-galacturonate; D-Mannose 1-phosphate; N-Acetyl-D-mannosamine; dTDP-4-dehydro-beta-L-rhamnose; dTDP-glucose; UDP-N-acetyl-D-mannosamine; CDP-4-dehydro-6-deoxy-D-glucose; GDP-4-dehydro-6-deoxy-D-mannose; CDP-abequose; UDP-L-iduronate; GDP-6-deoxy-D-talose; GDP-6-deoxy-D-mannose; dTDP-6-deoxy-beta-L-talose; dTDP-L-rhamnose; CDP-3,6-dideoxy-D-glucose; CDP-3,6-dideoxy-D-mannose; UDP-alpha-D-galactofuranose; dTDP-4-amino-4,6-dideoxy-D-glucose; CDP-4-dehydro-3,6-dideoxy-D-glucose; dTDP-4-amino-4,6-dideoxy-D-galactose; N-Acetyl-alpha-D-glucosamine 1-phosphate; UDP-N-acetyl-2-amino-2-deoxy-D-glucuronate; UDP-2-acetamido-4-dehydro-2,6-dideoxyglucose; UDP-2-acetamido-4-amino-2,4,6-trideoxy-alpha-D-glucose; dTDP-4-acetamido-4,6-dideoxy-D-glucose; UDP-N-acetyl-D-mannosaminouronate; dTDP-D-fucose; dTDP-4-oxo-6-deoxy-D-glucose; dTDP-3-oxo-6-deoxy-D-glucose; dTDP-3-amino-3,6-dideoxy-D-glucose; UDP-N-acetyl-D-galactosaminuronic acid; CDP-4-dehydro-3,6-dideoxy-D-glucose epimer; CDP-ascarylose; UDP-2,3-diacetamido-2,3-dideoxy-alpha-D-glucuronate; UDP-2,3-diacetamido-2,3-dideoxy-alpha-D-mannuronate; UDP-2-acetamido-2,6-dideoxy-beta-L-arabino-hexos-4-ulose; dTDP-3-amino-3,6-dideoxy-alpha-D-galactopyranose; dTDP-3-dehydro-6-deoxy-alpha-D-galactopyranose; UDP-4-amino-4,6-dideoxy-N-acetyl-beta-L-altrosamine; UDP-2,4-bis(acetamido)-2,4,6-trideoxy-beta-L-altropyranose; 2,4-Bis(acetamido)-2,4,6-trideoxy-beta-L-altropyranose; Pseudaminic acid; CMP-pseudaminic acid; dTDP-3-acetamido-3,6-dideoxy-alpha-D-galactopyranose; UDP-2-acetamido-3-amino-2,3-dideoxy-alpha-D-glucuronate; UDP-2-acetamido-2-deoxy-alpha-D-ribo-hex-3-uluronate; dTDP-4-acetamido-4,6-dideoxy-alpha-D-galactose; GDP-4-dehydro-3,6-dideoxy-alpha-D-mannose; GDP-beta-L-colitose; GDP-4-amino-4,6-dideoxy-alpha-D-mannose; GDP-4-acetamido-4,6-dideoxy-alpha-D-mannose; dTDP-alpha-D-fucofuranose; UDP-2-acetamido-2,6-dideoxy-beta-L-talose; UDP-2-acetamido-2,6-dideoxy-beta-L-lyxo-4-hexulose; UDP-N-acetyl-beta-L-fucosamine; UDP-2-acetamido-2-deoxy-alpha-D-galacturonamide; UDP-2,3-dideoxy-2-acetamido-3-acetamidino-alpha-D-mannuronic acid; UDP-2-acetamido-4-(D-alanylamino)-2,4,6-trideoxy-alpha-D-glucopyranose; UDP-2-acetamido-4-(D-alanylamino)-2,4,6-trideoxy-alpha-D-mannopyranose; 2-Acetamido-4-(D-alanylamino)-2,4,6-trideoxy-D-mannopyranose; 5-N-Acetyl-7-N-(D-alanyl)-legionaminic acid; CMP-5-N-acetyl-7-N-(D-alanyl)-legionaminic acid; UDP-2,4-diacetamido-2,4,6-trideoxy-beta-L-idose; UDP-2,4-diacetamido-2,4,6-trideoxy-beta-L-gulose; 2,4-Diacetamido-2,4,6-trideoxy-beta-L-gulose; 5,7-Diacetamido-3,5,7,9-tetradeoxy-L-glycero-D-galacto-non-2-ulosonic acid; CMP-5,7-diacetamido-3,5,7,9-tetradeoxy-L-glycero-D-galacto-non-2-ulosonic acid; dTDP-3-acetamido-3,6-dideoxy-alpha-D-glucose; UDP-2-acetamido-2,6-dideoxy-beta-L-mannose; UDP-2-acetamido-2,6-dideoxy-beta-L-glucose; UDP-2-acetamido-2,6-dideoxy-alpha-D-galactose; UDP-2-acetamido-2,6-dideoxy-alpha-D-glucose; UDP-2,6-dideoxy-2-acetamidino-beta-L-galactose; UDP-4-amino-4,6-dideoxy-N-acetyl-beta-L-idosamine; GDP-N-formyl-alpha-D-perosamine; UDP-2-acetamido-4-amino-2,4,6-trideoxy-D-galactose; UDP-2-acetamido-2-deoxy-L-altruronic acid

Modules complete in this genome
- dTDP-L-Rha biosynthesis, Glc-1P => dTDP-L-Rha (M00793)

Related pathways
- Amino sugar and nucleotide sugar metabolism
